Organism: Siccibacter turicensis. Proteins placed by automatic annotation (unreviewed entries).

Sub-pathway: dUMP from dCTP (dUTP route)
Step 1 of 2: dCTP deaminase (EC 3.5.4.13). Genes: dcd (C7G83_11725, A0A2P8VJZ8)
  dCTP + H2O + H(+) = dUTP + NH4(+) [RHEA:22680]
Step 2 of 2: dUTP diphosphatase (EC 3.6.1.23). Genes: dut (C7G83_18210, A0A2P8VFE4)
  dUTP + H2O = dUMP + diphosphate + H(+) [RHEA:10248]

Pathway: dUMP biosynthesis (pyrimidine metabolism) in Siccibacter turicensis.
